Organism: Kribbella rubisoli. Proteins placed by automatic annotation (unreviewed entries).

Other members. Genes: EV645_2744 (A0A4Q7XDH8)

Pathway: glycosylphosphatidylinositol-anchor biosynthesis (glycolipid biosynthesis) in Kribbella rubisoli.
